A KEGG organism pathway
Organism: Physeter macrocephalus (sperm whale) (Eukaryotes > Animals > Mammals > Artiodactyla)
Derived from the reference map by orthology, which does not show that the pathway is active here.

Genes
GET3 (102992363): ATPase GET3 [K01551; EC 7.3.2.7, 7.3.-.-]
SRP19 (102996754): signal recognition particle subunit SRP19 [K03105]
102975070: signal recognition particle subunit SRP54 isoform X1 [K03106; EC 3.6.5.4]
102989773: signal recognition particle subunit SRP68 [K03107]
SRP68 (114487701): signal recognition particle subunit SRP68 [K03107]
SRP72 (102993523): signal recognition particle subunit SRP72 [K03108]
SRP9 (102984002): signal recognition particle subunit SRP9 [K03109]
102991147: YidC/Oxa1 family membrane protein insertase [K03217]
SEC61G (102994182): protein transport protein Sec61 subunit gamma isoform X4 [K07342]
112065466: protein transport protein Sec61 subunit gamma-like [K07342]
129391776: protein transport protein Sec61 subunit gamma-like [K07342]
SEC61B (102982464): protein transport protein Sec61 subunit beta [K09481]
HSPA5 (102983768): endoplasmic reticulum chaperone BiP [K09490; EC 5.6.1.10]
SEC63 (102978313): translocation protein SEC63 homolog isoform X1 [K09540]
IMMP1L (102992692): mitochondrial inner membrane protease subunit 1 isoform X1 [K09647; EC 3.4.21.-]
IMMP2L (102993263): mitochondrial inner membrane protease subunit 2 isoform X4 [K09648; EC 3.4.21.-]
SEC61A1 (102978958): protein transport protein Sec61 subunit alpha [K10956]
SEC61A2 (102987023): protein transport protein Sec61 subunit alpha isoform X1 [K10956]
102996121: LOW QUALITY PROTEIN: protein transport protein Sec61 subunit alpha-like [K10956]
SRPRB (102990183): signal recognition particle receptor subunit beta [K12272]
102995447: signal recognition particle receptor subunit beta [K12272]
SEC62 (102993338): translocation protein SEC62 [K12275]
SPCS1 (102991415): signal peptidase complex subunit 1 [K12946; EC 3.4.-.-]
102974613: signal peptidase complex subunit 2 [K12947; EC 3.4.-.-]
SPCS2 (102980517): signal peptidase complex subunit 2 [K12947; EC 3.4.-.-]
SPCS3 (102982598): signal peptidase complex subunit 3 [K12948; EC 3.4.-.-]
SEC11C (102975749): signal peptidase complex catalytic subunit SEC11C [K13280; EC 3.4.21.89]
102987585: signal peptidase complex catalytic subunit SEC11A-like [K13280; EC 3.4.21.89]
SEC11A (102995440): signal peptidase complex catalytic subunit SEC11A isoform X1 [K13280; EC 3.4.21.89]
SRPRA (102994696): signal recognition particle receptor subunit alpha [K13431]
SGTA (102992704): small glutamine-rich tetratricopeptide repeat-containing protein alpha [K16365]
GET1 (102974124): guided entry of tail-anchored proteins factor 1 isoform X4 [K22384]
102988735: guided entry of tail-anchored proteins factor 1-like [K22384]
GET4 (102989581): Golgi to ER traffic protein 4 homolog [K23387]
102980149: LOW QUALITY PROTEIN: ubiquitin-like protein 4B [K23388]
UBL4A (102982543): ubiquitin-like protein 4A [K23388]
112063841: LOW QUALITY PROTEIN: ubiquitin-like protein 4B [K23388]
BAG6 (102978768): large proline-rich protein BAG6 isoform X1 [K23390]
TMEM208 (102989165): transmembrane protein 208 isoform X1 [K27164]

The pathway described above: Protein export - Physeter macrocephalus (sperm whale)
KEGG pathway pcad03060
Class: Genetic Information Processing > Folding, sorting and degradation

The protein export is the active transport of proteins from the cytoplasm to the exterior of the cell, or to the periplasmic compartment in Gram-negative bacteria. The sec dependent pathway is the general protein export system that transports newly synthesized proteins into or across the cell membrane. The translocation channel is formed from a conserved trimeric membrane protein complex, called the Sec61/SecY complex. The twin-arginine translocation (Tat) pathway is another protein transport system that transports folded proteins in bacteria, archaea, and chloroplasts. Many Tat systems comprise three functionally different membrane proteins, TatA, TatB, and TatC, but TatA and TatE seem to have overlapping functions, with TatA having by far the more important role.
